One subsystem of AGORA2 Coprococcus eutactus ERR1203946, a genome-scale metabolic model of Coprococcus eutactus ERR1203946, version 2.01: 112 reactions and 87 genes.

reaction | equation | compartment | EC | gene rule | PMID
N-Acetyl-D-glucosamine transport via PEP:Pyr PTS | N-acetyl-D-glucosamine [extracellular space] + Phosphoenolpyruvate [cytosol] -> N-acetyl-D-glucosamine 6-phosphate(2-) [cytosol] + Pyruvate [cytosol] | several | 2.7.1.69 | ERR1203946.contigs.RAST.CDS.611 and unknown genes and ERR1203946.contigs.RAST.CDS.610 | -
acetate transporter | Acetate [extracellular space] <-> Acetate [cytosol] | several | - | - | -
Adenosylcobalamin transport via ABC system | Adenosylcobalamin [extracellular space] + ATP [cytosol] + H2O [cytosol] -> Adenosylcobalamin [cytosol] + ADP [cytosol] + H+ [cytosol] + phosphate [cytosol] | several | - | unknown gene and ERR1203946.contigs.RAST.CDS.2913 and unknown gene | -
L-alanyl-L-aspartate transport via ABC system | L-alanyl-L-aspartate [extracellular space] + ATP [cytosol] + H2O [cytosol] -> ADP [cytosol] + L-alanyl-L-aspartate [cytosol] + H+ [cytosol] + phosphate [cytosol] | several | - | ERR1203946.contigs.RAST.CDS.2089 or (ERR1203946.contigs.RAST.CDS.2088 or ERR1203946.contigs.RAST.CDS.2173) or (ERR1203946.contigs.RAST.CDS.2300 or ERR1203946.contigs.RAST.CDS.2085) | -
L-alanyl-L-glutamine transport via ABC system | L-alanyl-L-glutamine [extracellular space] + ATP [cytosol] + H2O [cytosol] -> ADP [cytosol] + L-alanyl-L-glutamine [cytosol] + H+ [cytosol] + phosphate [cytosol] | several | - | ERR1203946.contigs.RAST.CDS.2089 or (ERR1203946.contigs.RAST.CDS.2088 or ERR1203946.contigs.RAST.CDS.2173) or (ERR1203946.contigs.RAST.CDS.2300 or ERR1203946.contigs.RAST.CDS.2085) | -
L-alanyl-L-glutamate transport via ABC system | L-alanyl-L-glutamate [extracellular space] + ATP [cytosol] + H2O [cytosol] -> ADP [cytosol] + L-alanyl-L-glutamate [cytosol] + H+ [cytosol] + phosphate [cytosol] | several | - | ERR1203946.contigs.RAST.CDS.2089 or (ERR1203946.contigs.RAST.CDS.2173 or ERR1203946.contigs.RAST.CDS.2088) or (ERR1203946.contigs.RAST.CDS.2300 or ERR1203946.contigs.RAST.CDS.2085) | -
L-alanylglycine transport via ABC system | L-alanylglycine [extracellular space] + ATP [cytosol] + H2O [cytosol] -> ADP [cytosol] + L-alanylglycine [cytosol] + H+ [cytosol] + phosphate [cytosol] | several | - | ERR1203946.contigs.RAST.CDS.2089 or (ERR1203946.contigs.RAST.CDS.2173 or ERR1203946.contigs.RAST.CDS.2088) or (ERR1203946.contigs.RAST.CDS.2085 or ERR1203946.contigs.RAST.CDS.2300) | -
L-alanyl-L-histidine transport via ABC system | L-alanyl-L-histidine [extracellular space] + ATP [cytosol] + H2O [cytosol] -> ADP [cytosol] + L-alanyl-L-histidine [cytosol] + H+ [cytosol] + phosphate [cytosol] | several | - | ERR1203946.contigs.RAST.CDS.2089 or (ERR1203946.contigs.RAST.CDS.2173 or ERR1203946.contigs.RAST.CDS.2088) or (ERR1203946.contigs.RAST.CDS.2085 or ERR1203946.contigs.RAST.CDS.2300) | -
L-alanyl-L-leucine transport via ABC system | L-alanyl-L-leucine [extracellular space] + ATP [cytosol] + H2O [cytosol] -> ADP [cytosol] + L-alanyl-L-leucine [cytosol] + H+ [cytosol] + phosphate [cytosol] | several | - | ERR1203946.contigs.RAST.CDS.2089 or (ERR1203946.contigs.RAST.CDS.2088 or ERR1203946.contigs.RAST.CDS.2173) or (ERR1203946.contigs.RAST.CDS.2300 or ERR1203946.contigs.RAST.CDS.2085) | -
L-alanyl-L-threonine transport via ABC system | L-alanyl-L-threonine [extracellular space] + ATP [cytosol] + H2O [cytosol] -> ADP [cytosol] + L-alanyl-L-threonine [cytosol] + H+ [cytosol] + phosphate [cytosol] | several | - | ERR1203946.contigs.RAST.CDS.2089 or (ERR1203946.contigs.RAST.CDS.2088 or ERR1203946.contigs.RAST.CDS.2173) or (ERR1203946.contigs.RAST.CDS.2085 or ERR1203946.contigs.RAST.CDS.2300) | -
L-Alanine Reversible Transport via Proton Symport | L-alanine [extracellular space] + H+ [extracellular space] <-> L-alanine [cytosol] + H+ [cytosol] | several | - | - | -
arbutin transport via PEP:Pyr PTS | Arbutin [extracellular space] + Phosphoenolpyruvate [cytosol] -> Arbutin 6-phosphate [cytosol] + Pyruvate [cytosol] | several | - | ERR1203946.contigs.RAST.CDS.610 and unknown gene and ERR1203946.contigs.RAST.CDS.611 and unknown genes | -
L-arabinose transport via ABC system | L-arabinose [extracellular space] + ATP [cytosol] + H2O [cytosol] -> ADP [cytosol] + L-arabinose [cytosol] + H+ [cytosol] + phosphate [cytosol] | several | 3.6.3.17 | ((ERR1203946.contigs.RAST.CDS.410 or ERR1203946.contigs.RAST.CDS.744) and ERR1203946.contigs.RAST.CDS.745 and ERR1203946.contigs.RAST.CDS.1831) or (ERR1203946.contigs.RAST.CDS.2453 or ERR1203946.contigs.RAST.CDS.30) | -
Biotin transport via ABC system | ATP [cytosol] + Biotin [extracellular space] + H2O [cytosol] -> ADP [cytosol] + Biotin [cytosol] + H+ [cytosol] + phosphate [cytosol] | several | - | ERR1203946.contigs.RAST.CDS.2369 | -
Butyrate Transport via Proton Symport, Reversible | Butyrate [extracellular space] + H+ [extracellular space] <-> Butyrate [cytosol] + H+ [cytosol] | several | - | - | -
Calcium transport via proton antiport, irreversible | calcium(2+) [extracellular space] + H+ [cytosol] -> calcium(2+) [cytosol] + H+ [extracellular space] | several | - | - | -
Cob(1)alamin transport via ABC system | ATP [cytosol] + Cob(I)alamin [extracellular space] + H2O [cytosol] -> ADP [cytosol] + Cob(I)alamin [cytosol] + H+ [cytosol] + phosphate [cytosol] | several | 3.6.3.33 | unknown gene and ERR1203946.contigs.RAST.CDS.2913 and unknown genes | -
Cob(II)alamin transport via ABC system | ATP [cytosol] + Cob(II)alamin [extracellular space] + H2O [cytosol] -> ADP [cytosol] + Cob(II)alamin [cytosol] + H+ [cytosol] + phosphate [cytosol] | several | - | unknown gene and ERR1203946.contigs.RAST.CDS.2913 and unknown gene | -
cadmium transport out via ABC system | ATP [cytosol] + Cadmium [cytosol] + H2O [cytosol] -> ADP [cytosol] + Cadmium [extracellular space] + H+ [cytosol] + phosphate [cytosol] | several | 3.6.3.3, 3.6.3.46 | ERR1203946.contigs.RAST.CDS.1139 or ERR1203946.contigs.RAST.CDS.1350 or ERR1203946.contigs.RAST.CDS.761 | -
Cellobiose transport via ATP transporter | ATP [cytosol] + cellobiose [extracellular space] + H2O [cytosol] -> ADP [cytosol] + cellobiose [cytosol] + H+ [cytosol] + phosphate [cytosol] | several | - | - | -
L-cysteinylglycine transport via ABC system | ATP [cytosol] + L-cysteinylglycine [extracellular space] + H2O [cytosol] -> ADP [cytosol] + L-cysteinylglycine [cytosol] + H+ [cytosol] + phosphate [cytosol] | several | - | ERR1203946.contigs.RAST.CDS.2089 or (ERR1203946.contigs.RAST.CDS.2173 or ERR1203946.contigs.RAST.CDS.2088) or (ERR1203946.contigs.RAST.CDS.2300 or ERR1203946.contigs.RAST.CDS.2085) | -
CO2 Transporter via Diffusion | CO2 [extracellular space] <-> CO2 [cytosol] | several | - | - | -
cobalt transport in/out via permease (no H+) | Co2+ [cytosol] <-> Co2+ [extracellular space] | several | - | ERR1203946.contigs.RAST.CDS.1438 | -
chromate transport out via proton antiport | chromate [cytosol] + H+ [extracellular space] <-> chromate [extracellular space] + H+ [cytosol] | several | - | ERR1203946.contigs.RAST.CDS.1492 or ERR1203946.contigs.RAST.CDS.1493 | -
M-diaminopimelic acid ABC transport | meso-2,6-Diaminoheptanedioate [extracellular space] + ATP [cytosol] + H2O [cytosol] -> meso-2,6-Diaminoheptanedioate [cytosol] + ADP [cytosol] + H+ [cytosol] + phosphate [cytosol] | several | - | - | -
Deoxyribose transport via ABC system | ATP [cytosol] + 2-deoxy-D-ribose [extracellular space] + H2O [cytosol] -> ADP [cytosol] + 2-deoxy-D-ribose [cytosol] + H+ [cytosol] + phosphate [cytosol] | several | - | unknown gene and ERR1203946.contigs.RAST.CDS.329 and ERR1203946.contigs.RAST.CDS.328 and unknown gene | -
D-Lactate Transport via Proton Symport | H+ [extracellular space] + D-lactate [extracellular space] <-> H+ [cytosol] + D-lactate [cytosol] | several | - | - | -
iron (II) transport via ABC system | ATP [cytosol] + Fe2+ [extracellular space] + H2O [cytosol] -> ADP [cytosol] + Fe2+ [cytosol] + H+ [cytosol] + phosphate [cytosol] | several | - | ERR1203946.contigs.RAST.CDS.2595 or ERR1203946.contigs.RAST.CDS.657 | -
iron (III) transport via ABC system | ATP [cytosol] + Fe3+ [extracellular space] + H2O [cytosol] -> ADP [cytosol] + Fe3+ [cytosol] + H+ [cytosol] + phosphate [cytosol] | several | 3.6.3.30 | - | -
Folate Transport via Proton Symport | Folate [extracellular space] + H+ [extracellular space] <-> Folate [cytosol] + H+ [cytosol] | several | - | - | -
formate transport in via proton symport | Formate [extracellular space] + H+ [extracellular space] <-> Formate [cytosol] + H+ [cytosol] | several | - | ERR1203946.contigs.RAST.CDS.2556 | -
D-fructose transport via PEP:Pyr PTS | D-Fructose [extracellular space] + Phosphoenolpyruvate [cytosol] -> D-Fructose 1-phosphate [cytosol] + Pyruvate [cytosol] | several | - | ERR1203946.contigs.RAST.CDS.613 and ERR1203946.contigs.RAST.CDS.610 and ERR1203946.contigs.RAST.CDS.613 and ERR1203946.contigs.RAST.CDS.611 and ERR1203946.contigs.RAST.CDS.613 | -
Transport of D-Fructose via Uniport | D-Fructose [extracellular space] <-> D-Fructose [cytosol] | several | - | - | -
Galactitol transport via PEP:Pyr PTS | galactitol [extracellular space] + Phosphoenolpyruvate [cytosol] -> Galactitol 1-phosphate [cytosol] + Pyruvate [cytosol] | several | - | ERR1203946.contigs.RAST.CDS.611 and unknown gene and ERR1203946.contigs.RAST.CDS.610 and unknown genes | -
D-galactose transport via ABC system | ATP [cytosol] + D-Galactose [extracellular space] + H2O [cytosol] -> ADP [cytosol] + D-Galactose [cytosol] + H+ [cytosol] + phosphate [cytosol] | several | 3.6.3.17 | ERR1203946.contigs.RAST.CDS.2284 and ERR1203946.contigs.RAST.CDS.2289 and ERR1203946.contigs.RAST.CDS.2283 | -
D-glucosamine transport via PEP:Pyr PTS | D-Glucosamine [extracellular space] + Phosphoenolpyruvate [cytosol] -> D-Glucosamine 6-phosphate [cytosol] + Pyruvate [cytosol] | several | - | ERR1203946.contigs.RAST.CDS.610 and ERR1203946.contigs.RAST.CDS.611 | -
D-glucose transport via ABC system | ATP [cytosol] + D-glucose [extracellular space] + H2O [cytosol] -> ADP [cytosol] + D-glucose [cytosol] + H+ [cytosol] + phosphate [cytosol] | several | 3.6.3.17 | (ERR1203946.contigs.RAST.CDS.745 and (ERR1203946.contigs.RAST.CDS.410 or ERR1203946.contigs.RAST.CDS.744) and ERR1203946.contigs.RAST.CDS.1831) or (ERR1203946.contigs.RAST.CDS.30 or ERR1203946.contigs.RAST.CDS.2453) | -
D-glucose transport via PEP:Pyr PTS | D-glucose [extracellular space] + Phosphoenolpyruvate [cytosol] -> D-Glucose 6-phosphate [cytosol] + Pyruvate [cytosol] | several | - | ERR1203946.contigs.RAST.CDS.610 and unknown genes and ERR1203946.contigs.RAST.CDS.611 and unknown gene | -
Na+/glutamate symport (reversible) | L-glutamate [extracellular space] + Sodium [extracellular space] <-> L-glutamate [cytosol] + Sodium [cytosol] | several | - | ERR1203946.contigs.RAST.CDS.663 | -
Glycyl-L-asparagine transport via ABC system | ATP [cytosol] + Glycyl-L-asparagine [extracellular space] + H2O [cytosol] -> ADP [cytosol] + Glycyl-L-asparagine [cytosol] + H+ [cytosol] + phosphate [cytosol] | several | - | ERR1203946.contigs.RAST.CDS.2089 or (ERR1203946.contigs.RAST.CDS.2173 or ERR1203946.contigs.RAST.CDS.2088) or (ERR1203946.contigs.RAST.CDS.2085 or ERR1203946.contigs.RAST.CDS.2300) | -
Glycyl-L-aspartate transport via ABC system | ATP [cytosol] + Glycyl-L-aspartate [extracellular space] + H2O [cytosol] -> ADP [cytosol] + Glycyl-L-aspartate [cytosol] + H+ [cytosol] + phosphate [cytosol] | several | - | ERR1203946.contigs.RAST.CDS.2089 or (ERR1203946.contigs.RAST.CDS.2088 or ERR1203946.contigs.RAST.CDS.2173) or (ERR1203946.contigs.RAST.CDS.2300 or ERR1203946.contigs.RAST.CDS.2085) | -
Gly-Cys ABC transporter | ATP [cytosol] + Gly-Cys [extracellular space] + H2O [cytosol] -> ADP [cytosol] + Gly-Cys [cytosol] + H+ [cytosol] + phosphate [cytosol] | several | - | ERR1203946.contigs.RAST.CDS.2089 or (ERR1203946.contigs.RAST.CDS.2173 or ERR1203946.contigs.RAST.CDS.2088) or (ERR1203946.contigs.RAST.CDS.2085 or ERR1203946.contigs.RAST.CDS.2300) | -
Glycyl-L-glutamine transport via ABC system | ATP [cytosol] + Glycyl-L-glutamine [extracellular space] + H2O [cytosol] -> ADP [cytosol] + Glycyl-L-glutamine [cytosol] + H+ [cytosol] + phosphate [cytosol] | several | - | ERR1203946.contigs.RAST.CDS.2089 or (ERR1203946.contigs.RAST.CDS.2173 or ERR1203946.contigs.RAST.CDS.2088) or (ERR1203946.contigs.RAST.CDS.2085 or ERR1203946.contigs.RAST.CDS.2300) | -
Glycyl-L-glutamate transport via ABC system | ATP [cytosol] + Glycyl-L-glutamate [extracellular space] + H2O [cytosol] -> ADP [cytosol] + Glycyl-L-glutamate [cytosol] + H+ [cytosol] + phosphate [cytosol] | several | - | ERR1203946.contigs.RAST.CDS.2089 or (ERR1203946.contigs.RAST.CDS.2088 or ERR1203946.contigs.RAST.CDS.2173) or (ERR1203946.contigs.RAST.CDS.2085 or ERR1203946.contigs.RAST.CDS.2300) | -
Transport of Glycylleucine by the Apical Pept1 Amino Acid Transporters | Glycylleucine [extracellular space] + H+ [extracellular space] -> Glycylleucine [cytosol] + H+ [cytosol] | several | - | ERR1203946.contigs.RAST.CDS.2089 or (ERR1203946.contigs.RAST.CDS.2088 or ERR1203946.contigs.RAST.CDS.2173) or (ERR1203946.contigs.RAST.CDS.2085 or ERR1203946.contigs.RAST.CDS.2300) | -
Glycyl-L-methionine transport via ABC system | ATP [cytosol] + Glycyl-L-methionine [extracellular space] + H2O [cytosol] -> ADP [cytosol] + Glycyl-L-methionine [cytosol] + H+ [cytosol] + phosphate [cytosol] | several | - | ERR1203946.contigs.RAST.CDS.2089 or (ERR1203946.contigs.RAST.CDS.2088 or ERR1203946.contigs.RAST.CDS.2173) or (ERR1203946.contigs.RAST.CDS.2300 or ERR1203946.contigs.RAST.CDS.2085) | -
Glycyl-L-phenylalanine transport via ABC system | ATP [cytosol] + Glycylphenylalanine [extracellular space] + H2O [cytosol] -> ADP [cytosol] + Glycylphenylalanine [cytosol] + H+ [cytosol] + phosphate [cytosol] | several | - | ERR1203946.contigs.RAST.CDS.2089 or (ERR1203946.contigs.RAST.CDS.2088 or ERR1203946.contigs.RAST.CDS.2173) or (ERR1203946.contigs.RAST.CDS.2300 or ERR1203946.contigs.RAST.CDS.2085) | -
Glycyl-L-proline transport via ABC system | ATP [cytosol] + Glycylproline [extracellular space] + H2O [cytosol] -> ADP [cytosol] + Glycylproline [cytosol] + H+ [cytosol] + phosphate [cytosol] | several | - | ERR1203946.contigs.RAST.CDS.2089 or (ERR1203946.contigs.RAST.CDS.2088 or ERR1203946.contigs.RAST.CDS.2173) or (ERR1203946.contigs.RAST.CDS.2300 or ERR1203946.contigs.RAST.CDS.2085) | -
Glycyl-L-tyrosine transport via ABC system | ATP [cytosol] + Glycyl-L-tyrosine [extracellular space] + H2O [cytosol] -> ADP [cytosol] + Glycyl-L-tyrosine [cytosol] + H+ [cytosol] + phosphate [cytosol] | several | - | ERR1203946.contigs.RAST.CDS.2089 or (ERR1203946.contigs.RAST.CDS.2173 or ERR1203946.contigs.RAST.CDS.2088) or (ERR1203946.contigs.RAST.CDS.2300 or ERR1203946.contigs.RAST.CDS.2085) | -
H2O Transport via Diffusion | H2O [extracellular space] <-> H2O [cytosol] | several | - | - | -
hydrogen transport | Hydrogen [cytosol] <-> Hydrogen [extracellular space] | several | - | - | -
Heme transport via ABC system | ATP [cytosol] + H2O [cytosol] + Protoheme [extracellular space] -> ADP [cytosol] + H+ [cytosol] + Protoheme [cytosol] + phosphate [cytosol] | several | 3.6.3.41 | - | -
Mercury (Hg+2) ABC transporter | ATP [cytosol] + H2O [cytosol] + Hg2+ [cytosol] -> ADP [cytosol] + H+ [cytosol] + Hg2+ [extracellular space] + phosphate [cytosol] | several | - | ERR1203946.contigs.RAST.CDS.761 or ERR1203946.contigs.RAST.CDS.1139 or ERR1203946.contigs.RAST.CDS.1350 | -
Hypoxanthine Transport | Hypoxanthine [extracellular space] <-> Hypoxanthine [cytosol] | several | - | ERR1203946.contigs.RAST.CDS.1310 | -
L-isoleucine reversible transport via proton symport | H+ [extracellular space] + L-isoleucine [extracellular space] <-> H+ [cytosol] + L-isoleucine [cytosol] | several | - | ERR1203946.contigs.RAST.CDS.559 or ERR1203946.contigs.RAST.CDS.558 | -
lactose transport via ABC system (import) | ATP [cytosol] + H2O [cytosol] + Lactose [extracellular space] -> ADP [cytosol] + H+ [cytosol] + Lactose [cytosol] + phosphate [cytosol] | several | - | - | -
L-leucine reversible transport via proton symport | H+ [extracellular space] + L-leucine [extracellular space] <-> H+ [cytosol] + L-leucine [cytosol] | several | - | ERR1203946.contigs.RAST.CDS.558 or ERR1203946.contigs.RAST.CDS.559 | -
maltohexaose transport via ABC system | ATP [cytosol] + H2O [cytosol] + Maltohexaose [extracellular space] -> ADP [cytosol] + H+ [cytosol] + Maltohexaose [cytosol] + phosphate [cytosol] | several | - | (ERR1203946.contigs.RAST.CDS.1888 or ERR1203946.contigs.RAST.CDS.865) or (ERR1203946.contigs.RAST.CDS.864 or ERR1203946.contigs.RAST.CDS.1889) or (ERR1203946.contigs.RAST.CDS.1887 or ERR1203946.contigs.RAST.CDS.866) | -
Maltotriose transport via ABC system | ATP [cytosol] + H2O [cytosol] + maltotriose [extracellular space] -> ADP [cytosol] + H+ [cytosol] + maltotriose [cytosol] + phosphate [cytosol] | several | 3.6.3 | (ERR1203946.contigs.RAST.CDS.1887 or ERR1203946.contigs.RAST.CDS.866) and unknown gene and (ERR1203946.contigs.RAST.CDS.1889 or ERR1203946.contigs.RAST.CDS.864) and (ERR1203946.contigs.RAST.CDS.1888 or ERR1203946.contigs.RAST.CDS.865) | -
maltose transport via ABC system | ATP [cytosol] + H2O [cytosol] + Maltose [extracellular space] -> ADP [cytosol] + H+ [cytosol] + Maltose [cytosol] + phosphate [cytosol] | several | 3.6.3.19 | (ERR1203946.contigs.RAST.CDS.745 and (ERR1203946.contigs.RAST.CDS.410 or ERR1203946.contigs.RAST.CDS.744) and ERR1203946.contigs.RAST.CDS.1831) or (ERR1203946.contigs.RAST.CDS.30 or ERR1203946.contigs.RAST.CDS.2453) or ((ERR1203946.contigs.RAST.CDS.864 or ERR1203946.contigs.RAST.CDS.1889) and (ERR1203946.contigs.RAST.CDS.1888 or ERR1203946.contigs.RAST.CDS.865) and (ERR1203946.contigs.RAST.CDS.1887 or ERR1203946.contigs.RAST.CDS.866)) | -
maltose transport via PEP:Pyr PTS | Maltose [extracellular space] + Phosphoenolpyruvate [cytosol] -> Maltose 6-phosphate [cytosol] + Pyruvate [cytosol] | several | - | ERR1203946.contigs.RAST.CDS.610 and unknown gene and ERR1203946.contigs.RAST.CDS.611 and unknown gene | -
mannotriose transport via ABC transporter | ATP [cytosol] + H2O [cytosol] + mannotriose (beta-1,4) [extracellular space] -> ADP [cytosol] + H+ [cytosol] + mannotriose (beta-1,4) [cytosol] + phosphate [cytosol] | several | - | - | -
mannose transport via ABC transporter | ATP [cytosol] + H2O [cytosol] + D-Mannose [extracellular space] -> ADP [cytosol] + H+ [cytosol] + D-Mannose [cytosol] + phosphate [cytosol] | several | - | - | -
D-mannose transport via PEP:Pyr PTS | D-Mannose [extracellular space] + Phosphoenolpyruvate [cytosol] -> D-Mannose 6-phosphate [cytosol] + Pyruvate [cytosol] | several | - | unknown gene and ERR1203946.contigs.RAST.CDS.611 and unknown gene and ERR1203946.contigs.RAST.CDS.610 and unknown gene | -
Melibiose transport in via symport, reversible | H+ [extracellular space] + Melibiose [extracellular space] <-> H+ [cytosol] + Melibiose [cytosol] | several | - | ERR1203946.contigs.RAST.CDS.243 or ERR1203946.contigs.RAST.CDS.244 | -
L-methionyl-L-alanine transport via ABC system | ATP [cytosol] + H2O [cytosol] + L-methionyl-L-alanine [extracellular space] -> ADP [cytosol] + H+ [cytosol] + L-methionyl-L-alanine [cytosol] + phosphate [cytosol] | several | - | ERR1203946.contigs.RAST.CDS.2089 or (ERR1203946.contigs.RAST.CDS.2173 or ERR1203946.contigs.RAST.CDS.2088) or (ERR1203946.contigs.RAST.CDS.2085 or ERR1203946.contigs.RAST.CDS.2300) | -
L-methionine reversible transport via proton symport | H+ [extracellular space] + L-methionine [extracellular space] <-> H+ [cytosol] + L-methionine [cytosol] | several | - | - | -
Menaquinone secretion (menaquinone 7) | Menaquinone 7 [extracellular space] -> Menaquinone 7 [cytosol] | several | - | - | -
mannitol transport via PEP:Pyr PTS | D-Mannitol [extracellular space] + Phosphoenolpyruvate [cytosol] -> D-Mannitol 1-phosphate [cytosol] + Pyruvate [cytosol] | several | - | ERR1203946.contigs.RAST.CDS.611 and ERR1203946.contigs.RAST.CDS.610 and unknown genes | -
manganese transport in via proton symport | H+ [extracellular space] + Mn2+ [extracellular space] -> H+ [cytosol] + Mn2+ [cytosol] | several | - | - | -
Sodium Proton Antiporter (H:Na Is 1:1) | H+ [extracellular space] + Sodium [cytosol] <-> H+ [cytosol] + Sodium [extracellular space] | several | - | ERR1203946.contigs.RAST.CDS.1485 or (ERR1203946.contigs.RAST.CDS.1485 and unknown gene) | -
Transport of Ammonium ion | Ammonium [extracellular space] <-> Ammonium [cytosol] | several | 3.2.1.18 | - | -
NMN permease | NMN [extracellular space] -> NMN [cytosol] | several | - | ERR1203946.contigs.RAST.CDS.785 | -
O2 transport in via diffusion | O2 [extracellular space] -> O2 [cytosol] | several | - | - | -
Octadecanoate transport via proton symport | H+ [extracellular space] + octadecanoate (n-C18:0) [extracellular space] -> H+ [cytosol] + octadecanoate (n-C18:0) [cytosol] | several | - | - | -
Lead (Pb+2) ABC transporter | ATP [cytosol] + H2O [cytosol] + Lead [cytosol] -> ADP [cytosol] + H+ [cytosol] + Lead [extracellular space] + phosphate [cytosol] | several | - | ERR1203946.contigs.RAST.CDS.761 or ERR1203946.contigs.RAST.CDS.1350 or ERR1203946.contigs.RAST.CDS.1139 | -
L-phenylalanine reversible transport via proton symport | H+ [extracellular space] + L-phenylalanine [extracellular space] <-> H+ [cytosol] + L-phenylalanine [cytosol] | several | - | - | -
phosphate transport via ABC system | ATP [cytosol] + H2O [cytosol] + phosphate [extracellular space] -> ADP [cytosol] + H+ [cytosol] + 2 phosphate [cytosol] | several | 3.6.3.27 | ERR1203946.contigs.RAST.CDS.686 and (ERR1203946.contigs.RAST.CDS.677 or ERR1203946.contigs.RAST.CDS.684) and ERR1203946.contigs.RAST.CDS.687 and ERR1203946.contigs.RAST.CDS.685 | -
PIt6b irreversible | H+ [extracellular space] + phosphate [extracellular space] -> H+ [cytosol] + phosphate [cytosol] | several | - | ERR1203946.contigs.RAST.CDS.1768 | -
PIt7ir | 3 Sodium [extracellular space] + phosphate [extracellular space] -> 3 Sodium [cytosol] + phosphate [cytosol] | several | - | ERR1203946.contigs.RAST.CDS.690 or ERR1203946.contigs.RAST.CDS.676 or ERR1203946.contigs.RAST.CDS.1937 | -
Pantothenate sodium symporter | Sodium [extracellular space] + (R)-Pantothenate [extracellular space] -> Sodium [cytosol] + (R)-Pantothenate [cytosol] | several | - | ERR1203946.contigs.RAST.CDS.1627 | -
Propionate transport via proton symport reversible | H+ [cytosol] + Propionate [cytosol] <-> H+ [extracellular space] + Propionate [extracellular space] | several | - | - | -
Diphosphate exporter | Diphosphate [cytosol] -> Diphosphate [extracellular space] | several | - | ERR1203946.contigs.RAST.CDS.1768 | -
proline transporter | Sodium [extracellular space] + L-proline [extracellular space] <-> Sodium [cytosol] + L-proline [cytosol] | several | - | ERR1203946.contigs.RAST.CDS.1439 or ERR1203946.contigs.RAST.CDS.1693 | -
Putrescine-ABC transport | ATP [cytosol] + H2O [cytosol] + Putrescine [extracellular space] -> ADP [cytosol] + H+ [cytosol] + phosphate [cytosol] + Putrescine [cytosol] | several | 3.6.3.31 | unknown genes and (ERR1203946.contigs.RAST.CDS.2461 or ERR1203946.contigs.RAST.CDS.135 or ERR1203946.contigs.RAST.CDS.137) and unknown gene and (ERR1203946.contigs.RAST.CDS.2460 or ERR1203946.contigs.RAST.CDS.138) and (ERR1203946.contigs.RAST.CDS.139 or ERR1203946.contigs.RAST.CDS.2459) and (ERR1203946.contigs.RAST.CDS.135 or ERR1203946.contigs.RAST.CDS.2462) | -
raffinose transport via ABC system (import) | ATP [cytosol] + H2O [cytosol] + Raffinose [extracellular space] -> ADP [cytosol] + H+ [cytosol] + phosphate [cytosol] + Raffinose [cytosol] | several | - | - | -
salicin transport via PEP:Pyr PTS | Phosphoenolpyruvate [cytosol] + Salicin [extracellular space] -> Pyruvate [cytosol] + Salicin 6-phosphate [cytosol] | several | - | ERR1203946.contigs.RAST.CDS.610 and unknown gene and ERR1203946.contigs.RAST.CDS.611 and unknown genes | -
D sorbitol transport via PEPPyr PTS | Phosphoenolpyruvate [cytosol] + D-glucitol [extracellular space] -> Pyruvate [cytosol] + D-Sorbitol 6-phosphate [cytosol] | several | - | unknown gene and ERR1203946.contigs.RAST.CDS.610 and unknown gene and ERR1203946.contigs.RAST.CDS.611 and unknown gene | -
sulfate transport in via proton symport | H+ [extracellular space] + sulfate [extracellular space] <-> H+ [cytosol] + sulfate [cytosol] | several | - | ERR1203946.contigs.RAST.CDS.1270 | -
spermidine transport via ABC system | ATP [cytosol] + H2O [cytosol] + Spermidine [extracellular space] -> ADP [cytosol] + H+ [cytosol] + phosphate [cytosol] + Spermidine [cytosol] | several | 3.6.3.31 | unknown genes and (ERR1203946.contigs.RAST.CDS.135 or ERR1203946.contigs.RAST.CDS.2461 or ERR1203946.contigs.RAST.CDS.137) and unknown gene and (ERR1203946.contigs.RAST.CDS.2460 or ERR1203946.contigs.RAST.CDS.138) and (ERR1203946.contigs.RAST.CDS.2459 or ERR1203946.contigs.RAST.CDS.139) and (ERR1203946.contigs.RAST.CDS.135 or ERR1203946.contigs.RAST.CDS.2462) | -
stachyose transport via ABC system (import) | ATP [cytosol] + H2O [cytosol] + Stachyose [extracellular space] -> ADP [cytosol] + H+ [cytosol] + phosphate [cytosol] + Stachyose [cytosol] | several | - | - | -
Succinate transport via diffusion | Succinate [cytosol] <-> Succinate [extracellular space] | several | - | - | -
sucrose transport via PEP:Pyr PTS | Phosphoenolpyruvate [cytosol] + Sucrose [extracellular space] -> Pyruvate [cytosol] + Sucrose 6-phosphate [cytosol] | several | 2.7.1.69 | unknown gene and ERR1203946.contigs.RAST.CDS.611 and ERR1203946.contigs.RAST.CDS.610 and unknown gene | -
sulfate transport via ABC system | ATP [cytosol] + H2O [cytosol] + sulfate [extracellular space] -> ADP [cytosol] + H+ [cytosol] + phosphate [cytosol] + sulfate [cytosol] | several | 3.6.3.25 | (ERR1203946.contigs.RAST.CDS.2177 or ERR1203946.contigs.RAST.CDS.1799) and (ERR1203946.contigs.RAST.CDS.2175 or ERR1203946.contigs.RAST.CDS.1797) and (ERR1203946.contigs.RAST.CDS.1798 or ERR1203946.contigs.RAST.CDS.2176) and (ERR1203946.contigs.RAST.CDS.1796 or ERR1203946.contigs.RAST.CDS.2174) | -
L-threonine reversible transport via proton symport | H+ [extracellular space] + L-threonine [extracellular space] <-> H+ [cytosol] + L-threonine [cytosol] | several | - | - | -
trehalose transport via PEP:Pyr PTS | Phosphoenolpyruvate [cytosol] + Trehalose [extracellular space] -> Pyruvate [cytosol] + alpha,alpha-Trehalose 6-phosphate [cytosol] | several | 2.7.1.69 | ERR1203946.contigs.RAST.CDS.611 and unknown gene and ERR1203946.contigs.RAST.CDS.610 and unknown gene | -
thiosulfate transport via ABC system | ATP [cytosol] + H2O [cytosol] + thiosulfate(2-) [extracellular space] -> ADP [cytosol] + H+ [cytosol] + phosphate [cytosol] + thiosulfate(2-) [cytosol] | several | 3.6.3.25 | (ERR1203946.contigs.RAST.CDS.2174 or ERR1203946.contigs.RAST.CDS.1796) or (ERR1203946.contigs.RAST.CDS.1799 or ERR1203946.contigs.RAST.CDS.2177) | -
L-tyrosine reversible transport via proton symport | H+ [extracellular space] + L-tyrosine [extracellular space] <-> H+ [cytosol] + L-tyrosine [cytosol] | several | - | - | -
uracil transport in via proton symport | H+ [extracellular space] + uracil [extracellular space] -> H+ [cytosol] + uracil [cytosol] | several | - | ERR1203946.contigs.RAST.CDS.1144 | -
L-valine reversible transport via proton symport | H+ [extracellular space] + L-valine [extracellular space] <-> H+ [cytosol] + L-valine [cytosol] | several | - | ERR1203946.contigs.RAST.CDS.558 or ERR1203946.contigs.RAST.CDS.559 | -
xanthine transport in via proton symport | H+ [extracellular space] + Xanthine [extracellular space] -> H+ [cytosol] + Xanthine [cytosol] | several | - | ERR1203946.contigs.RAST.CDS.319 or ERR1203946.contigs.RAST.CDS.152 or ERR1203946.contigs.RAST.CDS.318 | -
D-Xylose Reversible Transport | aldehydo-D-xylose [extracellular space] <-> aldehydo-D-xylose [cytosol] | several | - | ERR1203946.contigs.RAST.CDS.352 or ERR1203946.contigs.RAST.CDS.353 | -
zinc transport via ABC system | ATP [cytosol] + H2O [cytosol] + Zinc [extracellular space] -> ADP [cytosol] + H+ [cytosol] + phosphate [cytosol] + Zinc [cytosol] | several | 3.6.3.5 | ERR1203946.contigs.RAST.CDS.398 and ERR1203946.contigs.RAST.CDS.399 and ERR1203946.contigs.RAST.CDS.397 | -
Major Facilitator(MFS) TCDB:2.A.1.14.6 | Chloride [extracellular space] <-> Chloride [cytosol] | several | - | ERR1203946.contigs.RAST.CDS.1207 | -
Copper transport via ABC system | ATP [cytosol] + Cu2+ [extracellular space] + H2O [cytosol] -> ADP [cytosol] + Cu2+ [cytosol] + H+ [cytosol] + phosphate [cytosol] | several | 3.6.3.4 | ERR1203946.contigs.RAST.CDS.761 or ERR1203946.contigs.RAST.CDS.1139 or ERR1203946.contigs.RAST.CDS.1350 | -
Copper export via ATPase | ATP [cytosol] + Cu2+ [cytosol] + H2O [cytosol] -> ADP [cytosol] + Cu2+ [extracellular space] + H+ [cytosol] + phosphate [cytosol] | several | 3.6.3, 3.6.3.4 | ERR1203946.contigs.RAST.CDS.1350 or ERR1203946.contigs.RAST.CDS.1139 or ERR1203946.contigs.RAST.CDS.761 | -
potassium transport via uniport reversible (facilitated diffusion) | potassium [extracellular space] <-> potassium [cytosol] | several | - | - | -
potassium proton antiporter irreversible | H+ [extracellular space] + potassium [cytosol] -> H+ [cytosol] + potassium [extracellular space] | several | - | ERR1203946.contigs.RAST.CDS.1781 or ERR1203946.contigs.RAST.CDS.650 or (ERR1203946.contigs.RAST.CDS.1780 or ERR1203946.contigs.RAST.CDS.651) | -
magnesium transport via ABC system | ATP [cytosol] + H2O [cytosol] + magnesium [extracellular space] -> ADP [cytosol] + H+ [cytosol] + magnesium [cytosol] + phosphate [cytosol] | several | 3.6.3.2 | - | -
magnesium transport in/out via permease (no H+) | magnesium [cytosol] <-> magnesium [extracellular space] | several | - | ERR1203946.contigs.RAST.CDS.1438 | -
D-ribose transport out via ABC system | ATP [cytosol] + H2O [cytosol] + D-ribose [cytosol] -> ADP [cytosol] + H+ [cytosol] + phosphate [cytosol] + D-ribose [extracellular space] | several | - | unknown genes and ERR1203946.contigs.RAST.CDS.329 and ERR1203946.contigs.RAST.CDS.328 | -
D-ribose transport via ABC system | ATP [cytosol] + H2O [cytosol] + D-ribose [extracellular space] -> ADP [cytosol] + H+ [cytosol] + phosphate [cytosol] + D-ribose [cytosol] | several | 3.6.3.17 | ERR1203946.contigs.RAST.CDS.328 and ERR1203946.contigs.RAST.CDS.329 and unknown genes | -

Genes: ERR1203946.contigs.RAST.CDS.611, ERR1203946.contigs.RAST.CDS.610, ERR1203946.contigs.RAST.CDS.2913, ERR1203946.contigs.RAST.CDS.2089, ERR1203946.contigs.RAST.CDS.2088, ERR1203946.contigs.RAST.CDS.2173, ERR1203946.contigs.RAST.CDS.2300, ERR1203946.contigs.RAST.CDS.2085, ERR1203946.contigs.RAST.CDS.410, ERR1203946.contigs.RAST.CDS.744, ERR1203946.contigs.RAST.CDS.745, ERR1203946.contigs.RAST.CDS.1831, ERR1203946.contigs.RAST.CDS.2453, ERR1203946.contigs.RAST.CDS.30, ERR1203946.contigs.RAST.CDS.2369, ERR1203946.contigs.RAST.CDS.1139, ERR1203946.contigs.RAST.CDS.1350, ERR1203946.contigs.RAST.CDS.761, ERR1203946.contigs.RAST.CDS.1438, ERR1203946.contigs.RAST.CDS.1492, ERR1203946.contigs.RAST.CDS.1493, ERR1203946.contigs.RAST.CDS.329, ERR1203946.contigs.RAST.CDS.328, ERR1203946.contigs.RAST.CDS.2595, ERR1203946.contigs.RAST.CDS.657, ERR1203946.contigs.RAST.CDS.2556, ERR1203946.contigs.RAST.CDS.613, ERR1203946.contigs.RAST.CDS.2284, ERR1203946.contigs.RAST.CDS.2289, ERR1203946.contigs.RAST.CDS.2283, ERR1203946.contigs.RAST.CDS.663, ERR1203946.contigs.RAST.CDS.1310, ERR1203946.contigs.RAST.CDS.559, ERR1203946.contigs.RAST.CDS.558, ERR1203946.contigs.RAST.CDS.1781, ERR1203946.contigs.RAST.CDS.650, ERR1203946.contigs.RAST.CDS.1780, ERR1203946.contigs.RAST.CDS.651, ERR1203946.contigs.RAST.CDS.1888, ERR1203946.contigs.RAST.CDS.865, ERR1203946.contigs.RAST.CDS.864, ERR1203946.contigs.RAST.CDS.1889, ERR1203946.contigs.RAST.CDS.1887, ERR1203946.contigs.RAST.CDS.866, ERR1203946.contigs.RAST.CDS.243, ERR1203946.contigs.RAST.CDS.244, ERR1203946.contigs.RAST.CDS.1485, ERR1203946.contigs.RAST.CDS.785, ERR1203946.contigs.RAST.CDS.686, ERR1203946.contigs.RAST.CDS.677, ERR1203946.contigs.RAST.CDS.684, ERR1203946.contigs.RAST.CDS.687, ERR1203946.contigs.RAST.CDS.685, ERR1203946.contigs.RAST.CDS.1768, ERR1203946.contigs.RAST.CDS.690, ERR1203946.contigs.RAST.CDS.676, ERR1203946.contigs.RAST.CDS.1937, ERR1203946.contigs.RAST.CDS.1627, ERR1203946.contigs.RAST.CDS.1439, ERR1203946.contigs.RAST.CDS.1693, ERR1203946.contigs.RAST.CDS.2461, ERR1203946.contigs.RAST.CDS.135, ERR1203946.contigs.RAST.CDS.137, ERR1203946.contigs.RAST.CDS.2460, ERR1203946.contigs.RAST.CDS.138, ERR1203946.contigs.RAST.CDS.139, ERR1203946.contigs.RAST.CDS.2459, ERR1203946.contigs.RAST.CDS.2462, ERR1203946.contigs.RAST.CDS.1270, ERR1203946.contigs.RAST.CDS.2177, ERR1203946.contigs.RAST.CDS.1799, ERR1203946.contigs.RAST.CDS.2175, ERR1203946.contigs.RAST.CDS.1797, ERR1203946.contigs.RAST.CDS.1798, ERR1203946.contigs.RAST.CDS.2176, ERR1203946.contigs.RAST.CDS.1796, ERR1203946.contigs.RAST.CDS.2174, ERR1203946.contigs.RAST.CDS.1144, ERR1203946.contigs.RAST.CDS.319, ERR1203946.contigs.RAST.CDS.152, ERR1203946.contigs.RAST.CDS.318, ERR1203946.contigs.RAST.CDS.352, ERR1203946.contigs.RAST.CDS.353, ERR1203946.contigs.RAST.CDS.398, ERR1203946.contigs.RAST.CDS.399, ERR1203946.contigs.RAST.CDS.397, ERR1203946.contigs.RAST.CDS.1207

Subsystem: Transport, extracellular